Lj0g3v0089699 targets
Lotus japonicus, PlantRegMap

Method: promoter scan with the factor's binding motif, no further support

Genes with the motif in their promoter (1022):
Lj0g3v0078899, Lj1g3v3631760, Lj3g3v2315240, Lj5g3v1937410, Lj1g3v4139480, Lj0g3v0132449, Lj0g3v0119859, Lj0g3v0083579, Lj1g3v3580440, Lj4g3v1635380, Lj0g3v0037809, Lj0g3v0111949, Lj1g3v3077220, Lj4g3v1037620, Lj0g3v0142009, Lj2g3v0237270, Lj2g3v0178220, Lj1g3v3358620, Lj2g3v0276780, Lj2g3v3413370, Lj2g3v0237220, Lj1g3v1388090, Lj1g3v4083150, Lj5g3v0347620, Lj5g3v0347600,
Lj2g3v0136510, Lj6g3v2193530, Lj2g3v3152930, Lj1g3v4764680, Lj6g3v0896540, Lj6g3v1201180, Lj3g3v2064840, Lj2g3v1349240, Lj0g3v0150209, Lj4g3v0758340, Lj4g3v0244010, Lj4g3v0483900, Lj1g3v3809440, Lj0g3v0076069, Lj5g3v0218100, Lj0g3v0036469, Lj0g3v0200779, Lj0g3v0110969, Lj0g3v0192629, Lj6g3v0056660, Lj0g3v0235659, Lj2g3v1079540, Lj6g3v1753020, Lj5g3v1517780, Lj0g3v0250339,
Lj1g3v2894990, Lj2g3v1068310, Lj3g3v3031030, Lj4g3v1303750, Lj0g3v0228769, Lj0g3v0089219, Lj4g3v2294490, Lj0g3v0040939, Lj3g3v0428650, Lj3g3v0755630, Lj5g3v0975680, Lj4g3v2141380, Lj0g3v0141069, Lj0g3v0096459, Lj0g3v0274829, Lj0g3v0164509, Lj0g3v0160979, Lj4g3v0147770, Lj0g3v0236929, Lj0g3v0265839, Lj6g3v0898630, Lj0g3v0046269, Lj1g3v4069380, Lj4g3v0135640, Lj0g3v0177499,
Lj1g3v1720120, Lj0g3v0021579, Lj2g3v0320520, Lj4g3v1215030, Lj3g3v0300660, Lj0g3v0221729, Lj5g3v0616280, Lj0g3v0262449, Lj5g3v1498010, Lj0g3v0284069, Lj1g3v1560350, Lj2g3v2573410, Lj0g3v0187909, Lj6g3v0437430, Lj1g3v1092720, Lj0g3v0056339, Lj0g3v0069369, Lj4g3v2963570, Lj1g3v3556880, Lj0g3v0153229, Lj0g3v0041429, Lj5g3v0068770, Lj3g3v2873620, Lj0g3v0039379, Lj3g3v0744620,
Lj4g3v2576090, Lj0g3v0009349, Lj0g3v0117529, Lj4g3v2018270, Lj0g3v0172549, Lj1g3v0101530, Lj1g3v1720020, Lj2g3v1988750, Lj0g3v0092749, Lj0g3v0270009, Lj1g3v3975920, Lj2g3v0879030, Lj0g3v0005689, Lj4g3v1983400, Lj5g3v1956860, Lj3g3v0598350, Lj5g3v1513550, Lj4g3v2267600, Lj0g3v0117429, Lj4g3v2337950, Lj0g3v0083629, Lj3g3v2187060, Lj4g3v3045110, Lj0g3v0101909, Lj0g3v0202739,
Lj0g3v0223789, Lj0g3v0279069, Lj0g3v0069439, Lj5g3v2259700, Lj1g3v4483620, Lj0g3v0097369, Lj4g3v1524880, Lj3g3v2810130, Lj4g3v2263850, Lj0g3v0038179, Lj3g3v3617740.2, Lj2g3v1337470, Lj0g3v0018099, Lj5g3v0290640, Lj0g3v0115539, Lj0g3v0161559, Lj0g3v0208269, Lj0g3v0152589, Lj4g3v1983570, Lj0g3v0128099, Lj2g3v2003000, Lj4g3v1880760, Lj1g3v0514210, Lj2g3v2001840, Lj4g3v0153870,
Lj0g3v0251009, Lj0g3v0154459, Lj6g3v1880260, Lj6g3v2044600, Lj0g3v0005399, Lj4g3v2691790, Lj0g3v0206349, Lj5g3v2152540, Lj0g3v0104979, Lj0g3v0046149, Lj2g3v2900190, Lj0g3v0230869, Lj0g3v0277379, Lj1g3v1386510, Lj0g3v0066469, Lj0g3v0011319, Lj1g3v4752610, Lj4g3v0523480, Lj4g3v1389310, Lj4g3v1877040, Lj2g3v0741700, Lj4g3v2871910, Lj1g3v1092730, Lj0g3v0188369, Lj1g3v2313100,
Lj4g3v2691800, Lj0g3v0058379, Lj3g3v0381660, Lj0g3v0094399, Lj1g3v3381030, Lj0g3v0198059, Lj5g3v2292530, Lj0g3v0043799, Lj0g3v0097319, Lj0g3v0128219, Lj6g3v2145440, Lj0g3v0276529, Lj4g3v0137730, Lj0g3v0078359, Lj1g3v1380880, Lj4g3v2133890, Lj0g3v0227839, Lj1g3v1733460, Lj3g3v0951060, Lj6g3v1764530, Lj3g3v3247360, Lj0g3v0102369, Lj0g3v0009509, Lj6g3v1468270, Lj4g3v1880580,
Lj3g3v2693390, Lj3g3v0825050, Lj0g3v0251319, Lj1g3v1357860, Lj0g3v0257799, Lj0g3v0092259, Lj2g3v1349250, Lj0g3v0092889, Lj2g3v1602020, Lj0g3v0108829, Lj1g3v3343930, Lj3g3v0821160, Lj4g3v0877820, Lj5g3v1889540, Lj1g3v3088410, Lj0g3v0176269, Lj5g3v2013970, Lj5g3v1529860, Lj4g3v3014570, Lj1g3v1560340, Lj3g3v2520000, Lj0g3v0140629, Lj0g3v0138409, Lj1g3v1453970, Lj4g3v2412540,
Lj3g3v1507230, Lj0g3v0114319, Lj0g3v0136239, Lj3g3v2172570, Lj0g3v0017339, Lj0g3v0074489, Lj0g3v0238249, Lj1g3v0488960, Lj2g3v1252690, Lj1g3v0786260, Lj6g3v1931430, Lj1g3v1527470, Lj0g3v0036589, Lj1g3v3960380, Lj2g3v0561250, Lj0g3v0067479, Lj0g3v0135389, Lj3g3v0965530, Lj3g3v0429540, Lj0g3v0037359, Lj0g3v0081969, Lj5g3v1598440, Lj0g3v0257129, Lj0g3v0122489, Lj0g3v0007819,
Lj0g3v0274419, Lj2g3v1022850, Lj4g3v2788040, Lj0g3v0155299, Lj0g3v0158189, Lj4g3v3114960, Lj2g3v2017710, Lj0g3v0253889, Lj4g3v2401050, Lj0g3v0204289, Lj4g3v1880940, Lj2g3v2471460, Lj6g3v1358610, Lj6g3v1837420, Lj1g3v3593810, Lj0g3v0208569, Lj1g3v0141300, Lj2g3v3088480, Lj4g3v0336440, Lj3g3v1011000, Lj2g3v2135970, Lj3g3v2576640, Lj0g3v0176279, Lj5g3v0659970, Lj4g3v0793300,
Lj4g3v2754360, Lj1g3v0569240, Lj5g3v1692580, Lj6g3v1931580, Lj3g3v2719890, Lj3g3v2959690, Lj0g3v0100699, Lj0g3v0108949, Lj4g3v1881760, Lj3g3v1380490, Lj0g3v0123979, Lj0g3v0009899, Lj6g3v1356520, Lj4g3v0336810, Lj1g3v2215380, Lj0g3v0172889, Lj6g3v2085670, Lj1g3v3992560, Lj0g3v0060319, Lj2g3v3260150, Lj4g3v2367300, Lj0g3v0056929, Lj5g3v1015160, Lj0g3v0112679, Lj4g3v0244020,
Lj1g3v3317510, Lj1g3v2268350, Lj0g3v0266149, Lj1g3v2315450, Lj0g3v0179479, Lj3g3v2315430, Lj0g3v0205039, Lj0g3v0010079, Lj1g3v3441500, Lj1g3v0268870, Lj1g3v2582240, Lj0g3v0272709, Lj3g3v0290270, Lj1g3v1720050, Lj4g3v0119930, Lj5g3v0780790, Lj0g3v0010769, Lj6g3v1201440, Lj0g3v0274479, Lj0g3v0153919, Lj2g3v0146610, Lj0g3v0119059, Lj0g3v0221639, Lj0g3v0215729, Lj0g3v0059629,
Lj1g3v4722780, Lj0g3v0134589, Lj2g3v1024030, Lj6g3v2006200, Lj1g3v4957620, Lj0g3v0239109, Lj1g3v3217970, Lj6g3v1228360, Lj1g3v1074630, Lj0g3v0156899, Lj0g3v0192069, Lj4g3v0119580, Lj3g3v3338290, Lj0g3v0176999, Lj4g3v0633370, Lj5g3v2046030, Lj2g3v2736610, Lj5g3v2183640, Lj0g3v0206179, Lj6g3v1138590, Lj0g3v0027039, Lj4g3v2401100, Lj1g3v5060660, Lj5g3v0670110, Lj5g3v1237810,
Lj0g3v0079209, Lj2g3v0634960, Lj1g3v3642020, Lj5g3v0703320, Lj1g3v3381160, Lj2g3v3164040, Lj5g3v0963240, Lj0g3v0273859, Lj5g3v1171150, Lj4g3v0336140, Lj2g3v0934110, Lj2g3v0661450, Lj3g3v2440670, Lj0g3v0172309, Lj1g3v0183130, Lj2g3v1990270, Lj1g3v1147270, Lj1g3v2127250, Lj0g3v0243569, Lj0g3v0198329, Lj6g3v1187450, Lj6g3v1077810, Lj3g3v3068990, Lj2g3v0561240, Lj0g3v0288679,
Lj2g3v1024000, Lj5g3v1201230, Lj0g3v0166909, Lj0g3v0022249, Lj3g3v2575560, Lj4g3v0409540, Lj2g3v2365870, Lj5g3v0962510, Lj4g3v2214940, Lj1g3v2582230, Lj3g3v1527630, Lj1g3v4955420, Lj3g3v1282310, Lj0g3v0194859, Lj0g3v0218599, Lj0g3v0265859, Lj1g3v3023710, Lj1g3v0913270, Lj2g3v2304810, Lj4g3v2021690, Lj5g3v0642670, Lj3g3v0824980, Lj0g3v0016689, Lj1g3v4515580, Lj0g3v0045849,
Lj1g3v1787900, Lj3g3v1297050, Lj0g3v0145779, Lj2g3v2970680, Lj2g3v2400290, Lj6g3v1600830, Lj0g3v0243649, Lj2g3v2985970, Lj1g3v0705290, Lj1g3v3328780, Lj5g3v0642790, Lj3g3v3363560, Lj2g3v0167110, Lj0g3v0066749, Lj6g3v1837410, Lj4g3v1273520, Lj4g3v2604780, Lj1g3v1290530, Lj0g3v0017819, Lj4g3v0999000, Lj3g3v2661960, Lj0g3v0106899, Lj0g3v0133179, Lj1g3v0268860, Lj3g3v1619370,
Lj1g3v3330220, Lj0g3v0062789, Lj5g3v2063140, Lj0g3v0057069, Lj0g3v0155179, Lj0g3v0180109, Lj4g3v0758330, Lj5g3v1208260, Lj5g3v1529920, Lj5g3v1463400, Lj2g3v2645140, Lj0g3v0170539, Lj5g3v2169570, Lj0g3v0035709, Lj1g3v2940730, Lj5g3v1937400, Lj0g3v0211569, Lj0g3v0036519, Lj6g3v1801980, Lj5g3v2045650, Lj0g3v0241669, Lj1g3v2536080, Lj3g3v1132460, Lj2g3v0276620, Lj2g3v1758540,
Lj4g3v3116200, Lj0g3v0019329, Lj6g3v1931710, Lj4g3v3114290, Lj6g3v1191160, Lj0g3v0210609, Lj0g3v0192669, Lj5g3v1463440, Lj0g3v0070609, Lj2g3v1068370, Lj3g3v2661980, Lj0g3v0246359, Lj6g3v0058990, Lj0g3v0277829, Lj0g3v0235909, Lj2g3v2703370, Lj1g3v2941800, Lj3g3v2623510, Lj0g3v0211239, Lj0g3v0145769, Lj0g3v0180049, Lj0g3v0227769, Lj3g3v2809740, Lj0g3v0164039, Lj0g3v0256589,
Lj1g3v1526240, Lj1g3v0651940, Lj1g3v2807750, Lj4g3v1708650, Lj0g3v0245429, Lj3g3v3235420, Lj0g3v0138099, Lj1g3v1355770, Lj3g3v2316570, Lj0g3v0061309, Lj1g3v2294880, Lj5g3v0067720, Lj6g3v1018250, Lj0g3v0055339, Lj6g3v0339500, Lj1g3v3975550, Lj1g3v4215500, Lj0g3v0177739, Lj0g3v0021229, Lj0g3v0140759, Lj2g3v1201260, Lj5g3v1206720, Lj6g3v0003390, Lj5g3v1073710, Lj4g3v1616860,
Lj1g3v2624830, Lj2g3v1014390, Lj1g3v2840240, Lj4g3v3016310, Lj0g3v0209849, Lj2g3v0766620, Lj4g3v1330530, Lj0g3v0242539, Lj5g3v1872900, Lj1g3v3023720, Lj6g3v1371810, Lj6g3v0896530, Lj1g3v3381010, Lj4g3v0445450, Lj4g3v2846380, Lj3g3v3336330, Lj0g3v0132559, Lj2g3v1389020, Lj5g3v0626930, Lj3g3v2315460, Lj3g3v3069000, Lj3g3v3500140, Lj1g3v1732340, Lj0g3v0173009, Lj6g3v1104910,
Lj3g3v2601410, Lj1g3v0841680, Lj0g3v0160889, Lj0g3v0127559, Lj0g3v0190419, Lj3g3v0765890, Lj0g3v0078269, Ljmitog3v0000550, Lj0g3v0208169, Lj1g3v3310070, Lj3g3v0935540, Lj0g3v0172869, Lj0g3v0286199, Lj0g3v0024679, Lj0g3v0004329, Lj1g3v4107020, Lj0g3v0178019, Lj4g3v0336830, Lj0g3v0246759, Lj0g3v0190559, Lj2g3v3245810, Lj4g3v0587820, Lj0g3v0192839, Lj2g3v1536190, Lj0g3v0248639,
Lj0g3v0259809, Lj2g3v3106190, Lj4g3v0575390, Lj1g3v3668860, Lj2g3v1537390, Lj0g3v0104989, Lj4g3v0816840, Lj4g3v3002760, Lj2g3v1079550, Lj0g3v0147699, Lj3g3v1335970, Lj0g3v0258479, Lj2g3v0521160, Lj0g3v0006569, Lj0g3v0272659, Lj2g3v2002170, Lj0g3v0242929, Lj0g3v0169389, Lj3g3v0235110, Lj1g3v3641820, Lj0g3v0095139, Lj6g3v0815900, Lj5g3v1117280, Lj0g3v0247059, Lj3g3v0821170,
Lj2g3v1705380, Lj6g3v0485170, Lj2g3v1377650, Lj0g3v0120409, Lj4g3v2951270, Lj1g3v3354070, Lj3g3v1015530, Lj0g3v0158799, Lj1g3v0514220, Lj3g3v3701240, Lj5g3v0941990, Lj1g3v2982410, Lj0g3v0026929, Lj1g3v0913260, Lj0g3v0081089, Lj0g3v0154489, Lj5g3v1204470, Lj1g3v2300710, Lj0g3v0155589, Lj1g3v1787680, Lj0g3v0022069, Lj5g3v0877180, Lj2g3v0813240, Lj1g3v4764190, Lj1g3v0101520,
Lj2g3v1925750, Lj6g3v2274890, Lj0g3v0069889, Lj0g3v0041969, Lj1g3v2922970, Lj0g3v0083759, Lj5g3v0802960, Lj0g3v0116789, Lj4g3v0450840, Lj1g3v3892200, Lj0g3v0097849, Lj0g3v0072779, Lj0g3v0194879, Lj1g3v3328950, Lj2g3v0661440, Lj0g3v0256959, Lj1g3v2315330, Lj0g3v0001499, Lj5g3v0308520, Lj0g3v0075139, Lj5g3v0359940, Lj5g3v0890620, Lj0g3v0276389, Lj0g3v0070739, Lj4g3v0473560,
Lj0g3v0230169, Lj0g3v0107949, Lj4g3v2096080, Lj0g3v0206159, Lj3g3v3678720, Lj4g3v0166130, Lj0g3v0033659, Lj2g3v0855330, Lj4g3v2404370, Lj3g3v2575760, Lj6g3v1211820, Lj1g3v0415820, Lj2g3v0346200, Lj6g3v0854530, Lj0g3v0071169, Lj0g3v0256519, Lj1g3v0101510, Lj0g3v0021749, Lj0g3v0286769, Lj3g3v0323250, Lj0g3v0001989, Lj0g3v0153929, Lj4g3v0877830, Lj4g3v1327410, Lj4g3v2603820,
Lj0g3v0154739, Lj5g3v1517770, Lj0g3v0079709, Lj3g3v2577030, Lj2g3v2661840, Lj3g3v3086180, Lj3g3v0948390, Lj1g3v0899920, Lj4g3v1399730, Lj5g3v0900860, Lj0g3v0098249, Lj3g3v0917010, Lj5g3v0308380, Lj0g3v0194659, Lj0g3v0072769, Lj1g3v2796640, Lj3g3v2043290, Lj4g3v1273830, Lj0g3v0086979, Lj3g3v0730140, Lj1g3v1649010, Lj5g3v1602340, Lj5g3v1208250, Lj0g3v0133169, Lj4g3v2000890,
Lj0g3v0131579, Lj3g3v2809060, Lj3g3v1340570, Lj5g3v1517800, Lj0g3v0057339, Lj1g3v3556850, Lj4g3v0630910, Lj4g3v0445580, Lj0g3v0037009, Lj4g3v1218330, Lj2g3v1105070, Lj3g3v2577200, Lj1g3v0984420, Lj0g3v0118749, Lj0g3v0099119, Lj0g3v0267619, Lj2g3v0227120, Lj0g3v0256759, Lj6g3v1187550, Lj3g3v2693400, Lj6g3v1422210, Lj0g3v0105489, Lj0g3v0049359, Lj1g3v2065490, Lj1g3v2533780,
Lj4g3v1880570, Lj1g3v4692790, Lj5g3v0615310, Lj0g3v0027019, Lj3g3v2172580, Lj4g3v1330250, Lj0g3v0227029, Lj6g3v0938260, Lj0g3v0198419, Lj0g3v0031879, Lj4g3v3113600, Lj4g3v0496610, Lj0g3v0261809, Lj5g3v0659890, Lj0g3v0112889, Lj1g3v4692800, Lj4g3v2573810, Lj0g3v0092879, Lj2g3v1734670, Lj2g3v1827280, Lj6g3v1190930, Lj0g3v0119349, Lj4g3v0412780, Lj1g3v1147340, Lj0g3v0059549,
Lj0g3v0118959, Lj0g3v0141049, Lj1g3v1387050, Lj1g3v0984330, Lj0g3v0223479, Lj1g3v0415190, Lj4g3v0707630, Lj1g3v2953500, Lj1g3v0026680, Lj0g3v0260139, Lj4g3v2434860, Lj0g3v0252439, Lj6g3v0898640, Lj2g3v2855970, Lj0g3v0207139, Lj0g3v0127769, Lj1g3v3556860, Lj2g3v1197810, Lj0g3v0261299, Lj6g3v1449690.2, Lj0g3v0154809, Lj0g3v0261739, Lj3g3v2213630, Lj2g3v0146820, Lj5g3v0706530,
Lj2g3v2904950, Lj2g3v1199920, Lj1g3v3642050, Lj5g3v0931430, Lj4g3v3111670, Lj0g3v0065349, Lj0g3v0106499, Lj4g3v0510310, Lj0g3v0015819, Lj1g3v3944810, Lj1g3v3835620, Lj3g3v3639780, Lj3g3v2590370, Lj0g3v0014139, Lj4g3v1983410, Lj3g3v0776160, Lj1g3v4831860, Lj6g3v1371820, Lj0g3v0145219, Lj2g3v1291090, Lj3g3v2921090, Lj0g3v0021219, Lj3g3v3736600, Lj0g3v0000709, Lj1g3v0640820,
Lj0g3v0005479, Lj0g3v0015989, Lj5g3v0310220, Lj0g3v0042919, Lj5g3v0805200, Lj0g3v0114899, Lj2g3v0205780, Lj0g3v0198729, Lj2g3v2597810, Lj2g3v1022410, Lj0g3v0233299, Lj0g3v0158159, Lj3g3v1132590, Lj0g3v0094389, Lj3g3v3006220, Lj0g3v0043029, Lj6g3v1333180, Lj0g3v0081879, Lj4g3v0445440, Lj5g3v0218110, Lj0g3v0152329, Lj3g3v3639330, Lj4g3v1983530, Lj2g3v0766510, Lj0g3v0090119,
Lj3g3v1729060, Lj1g3v0913120, Lj1g3v2822800, Lj0g3v0041949, Lj0g3v0057569, Lj4g3v1274970, Lj4g3v3099550, Lj0g3v0207829, Lj4g3v2730420, Lj2g3v1984420, Lj0g3v0167909, Lj4g3v3002770, Lj2g3v3245760, Lj0g3v0263759, Lj0g3v0018319, Lj4g3v0620010, Lj5g3v2298240, Lj3g3v0719940, Lj4g3v0165050, Lj2g3v0915040, Lj5g3v1988770, Lj6g3v1946380, Lj3g3v3376370, Lj5g3v0975420, Lj0g3v0058809,
Lj0g3v0255249, Lj4g3v2605810, Lj4g3v0877800, Lj3g3v2873630, Lj3g3v0465930, Lj5g3v1427710, Lj0g3v0184789, Lj1g3v0705230, Lj0g3v0219719, Lj0g3v0266269, Lj0g3v0032279, Lj0g3v0189369, Lj0g3v0136389, Lj3g3v1113000, Lj5g3v0841170, Lj4g3v1535160, Lj6g3v1329850, Lj0g3v0141749, Lj6g3v1878830, Lj1g3v3103890, Lj3g3v1618230, Lj0g3v0286349, Lj4g3v1909910, Lj2g3v0621760, Lj4g3v2741670,
Lj6g3v1201450, Lj0g3v0215149, Lj0g3v0056839, Lj2g3v3084050, Lj4g3v2468400, Lj2g3v2315090, Lj2g3v3073980, Lj0g3v0140639, Lj0g3v0068229, Lj2g3v3073970, Lj6g3v0931360, Lj0g3v0194869, Lj5g3v0527630, Lj6g3v2193500, Lj0g3v0114289, Lj6g3v0440040, Lj1g3v3641810, Lj0g3v0073069, Lj2g3v2537560, Lj0g3v0140779, Lj1g3v0705370, Lj1g3v4452590, Lj2g3v1758510, Lj5g3v1988830, Lj1g3v0524370,
Lj0g3v0066299, Lj1g3v4139500, Lj0g3v0248259, Lj6g3v0934800, Lj4g3v0877720, Lj6g3v1418060, Lj5g3v0806320, Lj3g3v1953480, Lj0g3v0123079, Lj2g3v3315590, Lj5g3v0508010, Lj1g3v2808050, Lj6g3v0407330, Lj6g3v1946410, Lj0g3v0138779, Lj4g3v1388030, Lj0g3v0120909, Lj1g3v1079240, Lj5g3v1630020, Lj2g3v3341880, Lj0g3v0144009, Lj2g3v1550270, Lj1g3v0365280, Lj4g3v0654890, Lj4g3v1037700,
Lj0g3v0207559, Lj0g3v0046709, Lj2g3v1364790, Lj0g3v0017729, Lj0g3v0204299, Lj3g3v2517780, Lj1g3v0411460, Lj3g3v0965960, Lj0g3v0129559, Lj1g3v0984140, Lj4g3v2973610, Lj5g3v0841160, Lj5g3v0642780, Lj0g3v0090009, Lj1g3v3328810, Lj5g3v1598450, Lj2g3v2900180, Lj0g3v0234889, Lj4g3v0630880, Lj3g3v0937700, Lj2g3v0916150, Lj0g3v0081099, Lj0g3v0201309, Lj0g3v0248629, Lj0g3v0210939,
Lj0g3v0085249, Lj6g3v2192190, Lj4g3v3113520, Lj2g3v1644310, Lj5g3v1277120, Lj2g3v0634970, Lj1g3v4277600, Lj4g3v2951220, Lj0g3v0279499, Lj0g3v0107219, Lj0g3v0118109, Lj1g3v2125950, Lj0g3v0150269, Lj0g3v0042459, Lj1g3v5062770, Lj3g3v1603880, Lj1g3v2124900, Lj0g3v0273879, Lj3g3v0838370, Lj0g3v0048229, Lj0g3v0136379, Lj0g3v0234569, Lj0g3v0081799, Lj5g3v1514660, Lj2g3v1349420.2,
Lj5g3v1176810, Lj0g3v0042929, Lj4g3v2432700, Lj0g3v0022669, Lj0g3v0171769, Lj5g3v0975790, Lj0g3v0286189, Lj0g3v0102889, Lj0g3v0103759, Lj0g3v0105059, Lj1g3v0395670, Lj0g3v0173839, Lj0g3v0189389, Lj4g3v0473350, Lj0g3v0286629, Lj3g3v1132470, Lj5g3v2045640, Lj0g3v0200739, Lj1g3v2296320, Lj1g3v0841330, Lj4g3v0445590, Lj4g3v1287280, Lj5g3v0670310, Lj0g3v0139559, Lj3g3v3081260,
Lj4g3v1335470, Lj4g3v1801280, Lj6g3v1187540, Lj3g3v2577230, Lj0g3v0061429, Lj3g3v3006340, Lj2g3v1369250, Lj6g3v1900280, Lj4g3v0286110, Lj0g3v0269989, Lj2g3v3337600, Lj3g3v2928440, Lj4g3v2295590, Lj2g3v2087630, Lj1g3v2585880, Lj1g3v2808060, Lj4g3v1880560, Lj0g3v0009809, Lj1g3v2626000, Lj3g3v3524910, Lj0g3v0041519, Lj0g3v0069659, Lj4g3v0630900, Lj0g3v0038759, Lj4g3v3114970,
Lj4g3v0484480, Lj2g3v0766500, Lj5g3v0067710, Lj1g3v2625980, Lj0g3v0150539, Lj0g3v0093619, Lj4g3v1881370, Lj4g3v0336430, Lj2g3v0911840, Lj1g3v1785440, Lj0g3v0217419, Lj1g3v1720060, Lj1g3v4996190, Lj4g3v1399550, Lj2g3v2197650, Lj4g3v0975450, Lj5g3v1015570, Lj0g3v0173889, Lj1g3v0450220, Lj0g3v0281549, Lj3g3v1581520, Lj0g3v0185419
